Organism: Pedobacter chinensis. Proteins placed by automatic annotation (unreviewed entries).

Sub-pathway: L-serine from 3-phospho-D-glycerate
Step 2 of 3: phosphoserine transaminase (EC 2.6.1.52). Genes: serC (DU508_02220, A0A369PZ71)
  O-phospho-L-serine + 2-oxoglutarate = 3-phosphooxypyruvate + L-glutamate [RHEA:14329]
  4-(phosphooxy)-L-threonine + 2-oxoglutarate = (R)-3-hydroxy-2-oxo-4-phosphooxybutanoate + L-glutamate [RHEA:16573]

Pathway: L-serine biosynthesis (amino-acid biosynthesis) in Pedobacter chinensis.
